# Thiamine metabolism - Metapseudomonas lalkuanensis
KEGG pathway plal00730
Organism: Metapseudomonas lalkuanensis (Prokaryotes > Bacteria > other Gammaproteobacteria > Metapseudomonas)
Genes are placed on KEGG's reference pathway by orthology. The organism may not use every step.
Class: Metabolism > Metabolism of cofactors and vitamins

[Thiamine biosynthesis, prokaryotes, AIR (+ DXP/glycine) => TMP/TPP (module M00895, partly present)]
(1) Sulfur-carrier protein => Adenylyl-[sulfur-carrier protein]. Reaction R07459. No gene is listed for this step.
(2) Adenylyl-[sulfur-carrier protein] => Thiocarboxy-[sulfur-carrier protein]. [Enzyme]-S-sulfanylcysteine + Adenylyl-[sulfur-carrier protein] + Reduced acceptor <=> AMP + Thiocarboxy-[sulfur-carrier protein] + [Enzyme]-cysteine + Acceptor (R07461, EC 2.8.1.4). Catalysed by tRNA uracil 4-sulfurtransferase: thiI (FXN65_26185).
(3) New starting compound: Glycine => Iminoglycine. Glycine + Oxygen <=> Iminoglycine + Hydrogen peroxide (R07463, EC 1.4.3.19). Catalysed by glycine oxidase: thiO (FXN65_04320).
(4) 1-Deoxy-D-xylulose 5-phosphate + Iminoglycine + Thiocarboxy-[sulfur-carrier protein] => 2-[(2R,5Z)-2-Carboxy-4-methylthiazol-5(2H)-ylidene]ethyl phosphate. 1-Deoxy-D-xylulose 5-phosphate + Iminoglycine + Thiocarboxy-[sulfur-carrier protein] <=> 2-[(2R,5Z)-2-Carboxy-4-methylthiazol-5(2H)-ylidene]ethyl phosphate + Sulfur-carrier protein + 2 H2O (R10247, EC 2.8.1.10). Catalysed by thiazole synthase: FXN65_01345.
(5) 2-[(2R,5Z)-2-Carboxy-4-methylthiazol-5(2H)-ylidene]ethyl phosphate => 2-(2-Carboxy-4-methylthiazol-5-yl)ethyl phosphate. Reaction R09977. No gene is listed for this step.
(6) New starting compound: Aminoimidazole ribotide => 4-Amino-2-methyl-5-(phosphooxymethyl)pyrimidine. Aminoimidazole ribotide + S-Adenosyl-L-methionine <=> 4-Amino-2-methyl-5-(phosphooxymethyl)pyrimidine + 5'-Deoxyadenosine + L-Methionine + Formate + CO (R03472, EC 4.1.99.17). Catalysed by phosphomethylpyrimidine synthase: thiC (FXN65_25525).
(7) 4-Amino-2-methyl-5-(phosphooxymethyl)pyrimidine => 4-Amino-5-hydroxymethyl-2-methylpyrimidine diphosphate. ATP + 4-Amino-2-methyl-5-(phosphooxymethyl)pyrimidine <=> ADP + 4-Amino-5-hydroxymethyl-2-methylpyrimidine diphosphate (R04509, EC 2.7.4.7). Catalysed by hydroxymethylpyrimidine/phosphomethylpyrimidine kinase: FXN65_03750.
(8) 4-Amino-5-hydroxymethyl-2-methylpyrimidine diphosphate + 2-(2-Carboxy-4-methylthiazol-5-yl)ethyl phosphate => Thiamin monophosphate. 4-Amino-5-hydroxymethyl-2-methylpyrimidine diphosphate + 2-(2-Carboxy-4-methylthiazol-5-yl)ethyl phosphate <=> Thiamin monophosphate + Diphosphate + CO2 (R10712, EC 2.5.1.3). Catalysed by thiamine-phosphate pyrophosphorylase: FXN65_03745.
(9) Thiamin monophosphate => Thiamin diphosphate. ATP + Thiamin monophosphate <=> ADP + Thiamin diphosphate (R00617, EC 2.7.4.16). Catalysed by thiamine-monophosphate kinase: thiL (FXN65_03270).

[Thiamine salvage pathway, HMP/HET => TMP (module M00899, partly present)]
(1) 5-(2-Hydroxyethyl)-4-methylthiazole => 4-Methyl-5-(2-phosphooxyethyl)thiazole. Reaction R04448. No gene is listed for this step.
(2) New starting compound: 4-Amino-5-hydroxymethyl-2-methylpyrimidine => 4-Amino-2-methyl-5-(phosphooxymethyl)pyrimidine. ATP + 4-Amino-5-hydroxymethyl-2-methylpyrimidine <=> ADP + 4-Amino-2-methyl-5-(phosphooxymethyl)pyrimidine (R03471, EC 2.7.1.49). Catalysed by hydroxymethylpyrimidine/phosphomethylpyrimidine kinase: FXN65_03750.
(3) 4-Amino-2-methyl-5-(phosphooxymethyl)pyrimidine => 4-Amino-5-hydroxymethyl-2-methylpyrimidine diphosphate. Reaction R04509 (FXN65_03750), as in step 7 of module M00895.
(4) 4-Amino-5-hydroxymethyl-2-methylpyrimidine diphosphate + 4-Methyl-5-(2-phosphooxyethyl)thiazole => Thiamin monophosphate. 4-Amino-5-hydroxymethyl-2-methylpyrimidine diphosphate + 4-Methyl-5-(2-phosphooxyethyl)thiazole <=> Diphosphate + Thiamin monophosphate (R03223, EC 2.5.1.3). Catalysed by thiamine-phosphate pyrophosphorylase: FXN65_03745.

[Further reactions]
Thiamin monophosphate => Thiamine. Thiamin monophosphate + H2O <=> Thiamine + Orthophosphate (R02135, EC 3.1.3.100). Catalysed by ribosome biogenesis GTPase / thiamine phosphate phosphatase: rsgA (FXN65_25420).
Thiamin diphosphate => Thiamin monophosphate. Thiamin diphosphate + H2O <=> Thiamin monophosphate + Orthophosphate (R00615, EC 3.6.1.-). Catalysed by ribosome biogenesis GTPase / thiamine phosphate phosphatase: rsgA.
Thiamin diphosphate => Thiamin triphosphate. Thiamin diphosphate + ADP <=> Thiamin triphosphate + AMP (R11319, EC 2.7.4.3). Catalysed by adenylate kinase: FXN65_22120.
D-Glyceraldehyde 3-phosphate + Pyruvate => 1-Deoxy-D-xylulose 5-phosphate. Pyruvate + D-Glyceraldehyde 3-phosphate <=> 1-Deoxy-D-xylulose 5-phosphate + CO2 (R05636, EC 2.2.1.7). Catalysed by 1-deoxy-D-xylulose-5-phosphate synthase: FXN65_03305.
[Enzyme]-cysteine + L-Cysteine => [Enzyme]-S-sulfanylcysteine. [Enzyme]-cysteine + L-Cysteine <=> [Enzyme]-S-sulfanylcysteine + L-Alanine (R07460, EC 2.8.1.7). Catalysed by cysteine desulfurase: FXN65_05295.
